Carbohydrate metabolism > starch metabolism > biosynthesis > starch synthase activities > amylose biosynthesis regulatory scaffold protein
Setaria viridis, MapMan bin assignment (PLAZA 5.0)

Identifier: 3.2.2.4.7
Parent bin: Carbohydrate metabolism > starch metabolism > biosynthesis > starch synthase activities

Genes assigned to this bin (1):
- LOC117841501 (protein PTST, chloroplastic)
